Organism: Catharus ustulatus. Proteins placed by automatic annotation (unreviewed entries).

Member: aldose 1-epimerase (EC 5.1.3.3). Genes: GALM (A0A8C3TLP4)
  alpha-D-glucose = beta-D-glucose [RHEA:10264]
  alpha-D-galactose = beta-D-galactose [RHEA:28675]
Member: UDP-glucose--hexose-1-phosphate uridylyltransferase (EC 2.7.7.12). Genes: GALT (A0A8C3UWS2)
  alpha-D-galactose 1-phosphate + UDP-alpha-D-glucose = alpha-D-glucose 1-phosphate + UDP-alpha-D-galactose [RHEA:13989]
Member: UDP-glucose 4-epimerase (EC 5.1.3.2); UDP-N-acetylglucosamine 4-epimerase (EC 5.1.3.7). Genes: GALE (A0A8C3V979)
  UDP-alpha-D-glucose = UDP-alpha-D-galactose [RHEA:22168]
  UDP-N-acetyl-alpha-D-glucosamine = UDP-N-acetyl-alpha-D-galactosamine [RHEA:20517]

Pathway: galactose metabolism (carbohydrate metabolism) in Catharus ustulatus.
